Atrazine degradation - Colletotrichum lupini
KEGG pathway clup00791
Organism: Colletotrichum lupini (Eukaryotes > Fungi > Ascomycetes > Sordariomycetes)
Projected from a reference pathway through KEGG orthologs, so not all of it need apply to this organism.
Only part of this genome's gene assignments is listed here.
Class: Metabolism > Xenobiotics biodegradation and metabolism

[Reactions]
  Urea => CO2. Urea + H2O <=> CO2 + 2 Ammonia (R00131, EC 3.5.1.5). Catalysed by urease: CLUP02_13683.
  Urea => Urea-1-carboxylate. ATP + Urea + HCO3- <=> ADP + Orthophosphate + Urea-1-carboxylate (R00774, EC 6.3.4.6). Catalysed by urea/guanidine carboxylase: CLUP02_03173; urea carboxylase / allophanate hydrolase: CLUP02_01485.
  Urea-1-carboxylate => CO2. Urea-1-carboxylate + H2O <=> 2 CO2 + 2 Ammonia (R00005, EC 3.5.1.54). Catalysed by urea carboxylase / allophanate hydrolase: CLUP02_01485.
  Urea => HCO3-. Urea + 2 H2O <=> HCO3- + 2 Ammonia (R13420, EC 3.5.1.5). Catalysed by urease: CLUP02_13683.
  ATP + Guanidine + HCO3- <=> ADP + Orthophosphate + Carboxyguanidine (R13626, EC 6.3.4.26). Catalysed by urea/guanidine carboxylase: CLUP02_03173.
